DTDP-L-rhamnose biosynthesis in Aurantiacibacter gangjinensis

Class: Carbohydrate biosynthesis. Proteins placed by automatic annotation (unreviewed entries).

Member: dTDP-4-dehydrorhamnose 3,5-epimerase (EC 5.1.3.13). Genes: AAW01_07485 (A0A0G9MQ47)
  dTDP-4-dehydro-6-deoxy-alpha-D-glucose = dTDP-4-dehydro-beta-L-rhamnose [RHEA:16969]
Member: dTDP-4-dehydrorhamnose reductase (EC 1.1.1.133). Genes: AAW01_07490 (A0A0G9MLD3)
  dTDP-beta-L-rhamnose + NADP(+) = dTDP-4-dehydro-beta-L-rhamnose + NADPH + H(+) [RHEA:21796]
